Pyridoxal phosphate biosynthesis in Vulgatibacter incomptus DSM 27710

Genome GCF_001263175.1 (Myxococcota); 3 of 8 orthologous groups present.

- PdxB, 4-phosphoerythronate dehydrogenase (COG1052; EC 1.1.1.290): AKJ08_RS04435 (WP_050724959.1, 333 aa)
  4-phospho-D-erythronate + NAD(+) = (R)-3-hydroxy-2-oxo-4-phosphooxybutanoate + NADH + H(+)
- pdxA, 4-hydroxy-L-threonine phosphate dehydrogenase PdxA (COG1995; EC 1.1.1.262): AKJ08_RS16215 (WP_050727019.1, 332 aa)
  4-(phosphooxy)-L-threonine + NAD(+) = 3-amino-2-oxopropyl phosphate + CO2 + NADH
- pdxJ, Pyridoxine 5'-phosphate synthase PdxJ (COG0854; EC 2.6.99.2): AKJ08_RS09850 (WP_050725913.1, 245 aa)
  3-amino-2-oxopropyl phosphate + 1-deoxy-D-xylulose 5-phosphate = pyridoxine 5'-phosphate + phosphate + 2 H2O + H(+)
Not found in this genome: dxs (COG1154), pdxK (COG2240), pdxH (COG0259), SNZ1 (COG0214), SNZ2 (COG0311)
